Ethanolamine degradation in Deinococcus cellulosilyticus NBRC 106333 = KACC 11606

Class: Amine and polyamine degradation. Proteins placed by automatic annotation (unreviewed entries).

Member: ethanolamine ammonia-lyase (EC 4.3.1.7). Genes: eutB (DC3_38650, A0A511N5T8), eutC (DC3_38640, A0A511N5U3)
  ethanolamine = acetaldehyde + NH4(+) [RHEA:15313]
